Thiamine biosynthesis in Dermabacter vaginalis AD1-86

Genome GCF_001678905.1 (Actinomycetota); 4 of 11 orthologous groups present.

- ThiD, Hydroxymethylpyrimidine/phosphomethylpyrimidine kinase (COG0351; EC 2.7.1.49;EC 2.7.4.7): DAD186_RS01535 (WP_065247217.1, 280 aa)
- ThiE, Thiamine monophosphate synthase (COG0352; EC 2.5.1.3): DAD186_RS01530 (WP_065247216.1, 231 aa)
- ThiL, Thiamine monophosphate kinase (COG0611; EC 2.7.4.16): DAD186_RS06250 (WP_065247958.1, 342 aa)
- ThiM, Hydroxyethylthiazole kinase (COG2145; EC 2.7.1.50): DAD186_RS01525 (WP_065248665.1, 289 aa)
Not found in this genome: ThiC (COG0422), ThiS (COG2104), ThiI (COG0301), ThiG (COG2022), ThiH (COG1060), ThiN (COG1564), ThiR (COG1992)
